# Photosynthesis > photophosphorylation > photosystem II > assembly > HCF244-OHP assembly factor complex

Organism: Anthoceros agrestis
Source: MapMan bin assignment (PLAZA 5.0)

Photosynthesis > photophosphorylation > photosystem II > assembly > HCF244-OHP assembly factor complex > scaffold component HCF244 (1):
AagrBONN_evm.TU.Sc2ySwM_228.3661

Photosynthesis > photophosphorylation > photosystem II > assembly > HCF244-OHP assembly factor complex > component OHP1 (1):
AagrBONN_evm.TU.Sc2ySwM_344.1593

Photosynthesis > photophosphorylation > photosystem II > assembly > HCF244-OHP assembly factor complex > component OHP2 (1):
AagrBONN_evm.TU.Sc2ySwM_117.629

Identifier: 1.1.1.3.7
Parent bin: Photosynthesis > photophosphorylation > photosystem II > assembly
Child terms with annotated genes: Photosynthesis > photophosphorylation > photosystem II > assembly > HCF244-OHP assembly factor complex > scaffold component HCF244 (1); Photosynthesis > photophosphorylation > photosystem II > assembly > HCF244-OHP assembly factor complex > component OHP1 (1); Photosynthesis > photophosphorylation > photosystem II > assembly > HCF244-OHP assembly factor complex > component OHP2 (1)
